Pyrimidine salvage in Seonamhaeicola S2-3

Genome GCF_001971785.1 (Bacteroidota); 8 of 11 orthologous groups present.

- Cdd, Cytidine deaminase (COG0295; EC 3.5.4.5): BWZ22_RS04495 (WP_076698280.1, 160 aa)
  (1) cytidine + H2O + H(+) = uridine + NH4(+). (2) 2'-deoxycytidine + H2O + H(+) = 2'-deoxyuridine + NH4(+)
- Upp, Uracil phosphoribosyltransferase (COG0035; EC 2.4.2.9): BWZ22_RS07055 (WP_076698937.1, 219 aa)
  UMP + diphosphate = 5-phospho-alpha-D-ribose 1-diphosphate + uracil
- PyrR, Uracil phosphoribosyltransferase (COG2065; EC 2.4.2.9): BWZ22_RS00740 (WP_076697208.1, 167 aa), BWZ22_RS13930 (WP_076701006.1, 179 aa)
  UMP + diphosphate = 5-phospho-alpha-D-ribose 1-diphosphate + uracil
- Udk, Uridine kinase (COG0572; EC 2.7.1.48): BWZ22_RS04245 (WP_076698212.1, 201 aa)
  (1) uridine + ATP = UMP + ADP + H(+). (2) cytidine + ATP = CMP + ADP + H(+)
- NrdB, Ribonucleotide reductase beta subunit (COG0208; EC 1.17.4.1): BWZ22_RS05670 (WP_076698574.1, 424 aa)
  a 2'-deoxyribonucleoside 5'-diphosphate + [thioredoxin]-disulfide + H2O = a ribonucleoside 5'-diphosphate + [thioredoxin]-dithiol
- NrdA, Ribonucleotide reductase alpha subunit (COG0209; EC 1.17.4.1): BWZ22_RS02385 (WP_076697758.1, 849 aa), BWZ22_RS05665 (WP_076698573.1, 596 aa)
  a 2'-deoxyribonucleoside 5'-diphosphate + [thioredoxin]-disulfide + H2O = a ribonucleoside 5'-diphosphate + [thioredoxin]-dithiol
- Tdk, Thymidine kinase (COG1435; EC 2.7.1.21): BWZ22_RS06525 (WP_076698794.1, 215 aa)
  thymidine + ATP = dTMP + ADP + H(+)
- Udp, Uridine phosphorylase (COG2820; EC 2.4.2.3): BWZ22_RS14210 (WP_076701133.1, 289 aa)
  uridine + phosphate = alpha-D-ribose 1-phosphate + uracil
Not found in this genome: SsnA (COG0402), DeoA (COG0213), URH1 (COG1957)
